Tricarboxylic acid cycle in Cryobacterium arcticum

Class: Carbohydrate metabolism. Proteins placed by automatic annotation (unreviewed entries).

Sub-pathway: succinyl-CoA from 2-oxoglutarate (dehydrogenase route)
Step 1 of 1: dihydrolipoyllysine-residue succinyltransferase (EC 2.3.1.61); oxoglutarate dehydrogenase (succinyl-transferring) (EC 1.2.4.2). Genes: PA27867_0698 (A0A1B1BGD6), kgd (CTB96_00955, A0A318A617)
  N(6)-[(R)-dihydrolipoyl]-L-lysyl-[protein] + succinyl-CoA = N(6)-[(R)-S(8)-succinyldihydrolipoyl]-L-lysyl-[protein] + CoA [RHEA:15213]
  N(6)-[(R)-lipoyl]-L-lysyl-[protein] + 2-oxoglutarate + H(+) = N(6)-[(R)-S(8)-succinyldihydrolipoyl]-L-lysyl-[protein] + CO2 [RHEA:12188]

Sub-pathway: succinate from succinyl-CoA (ligase route)
Step 1 of 1: succinate--CoA ligase (ADP-forming) (EC 6.2.1.5); succinate--CoA ligase (GDP-forming) (EC 6.2.1.4). Genes: sucD (PA27867_2879, A0A1B1BMF1), sucC (PA27867_2880, A0A1B1BMN6), sucC (CTB96_18515, A0A317ZQ01), sucD (CTB96_18510, A0A317ZQ13)
  succinate + ATP + CoA = succinyl-CoA + ADP + phosphate [RHEA:17661]
  GTP + succinate + CoA = succinyl-CoA + GDP + phosphate [RHEA:22120]

Sub-pathway: fumarate from succinate (eukaryal route)
Step 1 of 1: succinate dehydrogenase (EC 1.3.5.1). Genes: PA27867_0588 (A0A1B1BG88), CTB96_08845 (A0A317ZW47)
  a quinone + succinate = fumarate + a quinol [RHEA:40523]

Sub-pathway: (S)-malate from fumarate
Step 1 of 1: fumarate hydratase (EC 4.2.1.2). Genes: fumC (PA27867_2332, A0A1B1BLN1), aspA (CTB96_15645, A0A317ZQV6)
  (S)-malate = fumarate + H2O [RHEA:12460]

Sub-pathway: oxaloacetate from (S)-malate (quinone route)
Step 1 of 1: malate dehydrogenase (quinone) (EC 1.1.5.4). Genes: mqo (PA27867_0459, A0A1B1BFT0), mqo (CTB96_08245, A0A317ZS09)
  (S)-malate + a quinone = a quinol + oxaloacetate [RHEA:46012]

Sub-pathway: isocitrate from oxaloacetate
Step 1 of 2: citrate synthase (unknown stereospecificity) (EC 2.3.3.16); citrate (Si)-synthase (EC 2.3.3.1). Genes: PA27867_0724 (A0A1B1BGH2), PA27867_1018 (A0A1B1BH89), CTB96_06725 (A0A317ZUJ2), CTB96_01085 (A0A318A6F9)
  oxaloacetate + acetyl-CoA + H2O = citrate + CoA + H(+) [RHEA:16845]
Step 2 of 2: aconitate hydratase (EC 4.2.1.3). Genes: PA27867_1911 (A0A1B1BK07), acnA (CTB96_13800, A0A317ZMT7)
  citrate = D-threo-isocitrate [RHEA:10336]

Not placed at a step:
Other members. Genes: PA27867_3405 (A0A1B1BNT2), CTB96_02505 (A0A317ZX12)
